# DNA damage response > homologous recombination repair (HR) > DNA resection MRE11-RAD50-NBS1 (MRN) complex > component NBS1

Organism: Oropetium thomaeum
Source: MapMan bin assignment (PLAZA 5.0)

Genes assigned to this bin (3):
- Ot_Chr1_gn30590
- Ot_Chr2_gn32326
- Ot_Chr2_gn32328

Identifier: 14.3.3.3
Parent bin: DNA damage response > homologous recombination repair (HR) > DNA resection MRE11-RAD50-NBS1 (MRN) complex
